Fatty acid beta-oxidation in Nostocoides australiense Ben110

Class: Lipid metabolism. Proteins placed by automatic annotation (unreviewed entries).

Member: 3-hydroxyacyl-CoA dehydrogenase (EC 1.1.1.35). Genes: fadJ (BN11_4910008, W6JZ45)
  a (3S)-3-hydroxyacyl-CoA + NAD(+) = a 3-oxoacyl-CoA + NADH + H(+) [RHEA:22432]
